Glycine biosynthesis in Streptomyces alboniger

Class: Amino-acid biosynthesis. Proteins placed by automatic annotation (unreviewed entries).

Sub-pathway: glycine from L-serine
Step 1 of 1: glycine hydroxymethyltransferase (EC 2.1.2.1). Genes: glyA (CP975_21655, A0A5J6HMQ8), glyA (CP975_24490, A0A5J6HPI6), glyA (CP975_25070, A0A5J6HTP3)
  (6R)-5,10-methylene-5,6,7,8-tetrahydrofolate + glycine + H2O = (6S)-5,6,7,8-tetrahydrofolate + L-serine [RHEA:15481]
